MapMan bin: RNA processing > RNA modification > tRNA maturation > tRNA pseudouridylation > tRNA pseudouridine synthase (TruD)
Species: Manihot esculenta
Database: MapMan bin assignment (MapMan store resource 540)
Identifier: 16.2.4.8.3
Parent bin: RNA processing > RNA modification > tRNA maturation > tRNA pseudouridylation

Genes assigned to this bin (2):
- LOC110623382 (multisubstrate pseudouridine synthase 7)
- LOC110620267 (multisubstrate pseudouridine synthase 7)
